EMBL GEMs Amycolatopsis nigrescens CSC17Ta 90: Exchange and demand reactions
Organism: Amycolatopsis nigrescens CSC17Ta 90
181 reactions.

Boundary reactions, extracellular space, both ways: D-Glucose; H2O; 2-Dehydro-D-gluconate; H+; 3,4-Dihydroxybenzoate; L-Leucine; 3 Hydroxyphenylacetic acid; 3-Methylbutanoic acid; 4-Hydroxybenzoate; L-Alanine; Chloride; L-Arabinose; L Arabinitol; 4-Aminobutanoate; Acetaldehyde; Choline; N-Acetylneuraminate; Phosphate; Acetyl-cystine-bimane; Adenosine; Inosine; Ammonium; Acetamide; Agmatine; 2-Oxoglutarate; L-Malate; D-Alanyl-D-alanine; L-Asparagine; D-Alanine; L-Glutamine; Glycine; L-Serine; L-Threonine; L-Arginine; Allantoin; AMP; Cys-Gly; Maltose; D Arabinose; Fe3+; L-Lysine; Ornithine; L-Aspartate; L-Phenylalanine; Arsenite; Arsenate; Potassium; L-Proline; Beta-Alanine; Cellobiose; Methanol; Alpha Methyl D glucoside; Beta Methylglucoside; Bimane; Butanesulfonate; Butanesulfonate; Benzaldehyde; Benzoate; Calcium; Citrate; Magnesium; Mn2+; Co2+; Zinc; Succinate; CMP; CO2; Cytosine; Cu2+; Cu+; O2; L-Glutamate; Deoxyadenosine; DAMP; Decanoate (n-C10:0); DCMP; Deoxycytidine; Dodecanoate (n-C12:0); 2-Dehydro-3-deoxy-D-gluconate; DGMP; Deoxyguanosine; D-Lactate; Deoxyribose; D-Serine; DTMP; D-Galacturonate; Octadecenoate (n-C18:1); Tetradecanoate (n-C14:0); Ethanesulfonate; Ethanesulfonate; Fe2+; Enterochelin; L-Fucose; Fumarate; D-Galactose; L-Galactonate; D-Galactarate; Galactitol; Reduced glutathione; D-Gluconate; D-Glucarate; D-Glucuronate; Beta-1,3/1,4-glucan (Barley, n=6, Glc beta1->3,4 Glc); Beta-1,3/1,4-glucan (Barley, n=4, Glc beta1->3,4 Glc); Glycerol 3-phosphate; D-Glyceraldehyde; Glycine betaine; Glycolate; Glycogen; Glycerol; GMP; Guanosine; Guanine; Hydrogen sulfide; 3-hydroxycinnamic acid; Protoheme; Hexanesulfonate; L-Histidine; 4-Hydroxyphenylacetate; 3-(3-hydroxy-phenyl)propionate; Hypoxanthine; Taurine; L-Isoleucine; IMP; Myo-Inositol; Isethionic acid; Isethionate; Lactose; L-Lactate; Laminaribiose; Laminarin (n=30 repeat units, beta -1,3 glc); D-Malate; Maltoheptaose; Methanesulfonate; NMN; Nitrite; UMP; N Ribosylnicotinamide C11H15N2O5; Nitric oxide; Oxaloacetate; Undecaprenyl diphosphate galactose-rhamnose-mannose-abequose-acetyl; Octanoate (n-C8:0); Orotate; Phthiocerol dimycocerosate A (Mtb); (R)-Pantothenate; Propionate (n-C3:0); Phenol phthiocerol dimycocerosate (Mtb); L-Prolinylglycine; Putrescine; Pyruvate.

Boundary reactions, extracellular space, both ways: Sulfate; Urate; L-Tryptophan; L-Tyrosine; Ribitol; Spermidine; Urea; D-Ribose; L-Rhamnose; Salmochelin-S4; D-Sorbitol; Shikimate; Sulfur; Sulfoacetate; Sulfoacetate; Trans 4 Hydroxycinnamate; D-tartrate; L-tartrate; Trehalose; Uracil; Xanthine; Xanthosine 5'-phosphate; Xanthosine; Xylotriose; D-Xylose; Xylobiose.

Boundary reactions, cytosol, leaves the system: 4-Hydroxy-benzyl alcohol; 5'-deoxyribose; Aminoacetaldehyde; Lipoate (protein bound); Siroheme.